FMN biosynthesis in Limimaricola cinnabarinus LL-001

Class: Cofactor biosynthesis. Proteins placed by automatic annotation (unreviewed entries).

Sub-pathway: FMN from riboflavin (ATP route)
Step 1 of 1: riboflavin kinase (EC 2.7.1.26); FAD synthase (EC 2.7.7.2). Genes: MBELCI_1318 (U2YK22)
  riboflavin + ATP = FMN + ADP + H(+) [RHEA:14357]
  FMN + ATP + H(+) = FAD + diphosphate [RHEA:17237]
